CCN1
Organism: Sus scrofa

Receptors in cell-cell communication lists:
- ITGAM: listed by ConnectomeDB2025; inferred from the human pair; PMID 12036876, 12736251
- ITGAV: listed by ConnectomeDB2025; inferred from the human pair; PMID 11287419, 9446626
- ITGB2 (Integrin beta-2): listed by ConnectomeDB2025; inferred from the human pair; PMID 12036876, 12736251
- ITGB3: listed by ConnectomeDB2025; inferred from the human pair; PMID 11287419, 9446626
- ITGB5: listed by ConnectomeDB2025; inferred from the human pair; PMID 11287419
- LRP1: listed by ConnectomeDB2025; inferred from the human pair; PMID 22363611
- SDC4 (Syndecan-4): listed by ConnectomeDB2025; inferred from the human pair; PMID 16275757
- TLR2: listed by ConnectomeDB2025; inferred from the human pair; PMID 32144270
- TLR4 (Toll-like receptor 4): listed by ConnectomeDB2025; inferred from the human pair; PMID 32144270